# beta-Alanine metabolism - Lysinibacillus sp. B2A1
KEGG pathway lyb00410
Organism: Lysinibacillus sp. B2A1 (Prokaryotes > Bacteria > Bacilli > Lysinibacillus)
Derived from the reference map by orthology, which does not show that the pathway is active here.
Class: Metabolism > Metabolism of other amino acids

[Pyrimidine degradation, uracil => beta-alanine, thymine => 3-aminoisobutanoate (module M00046, complete in this genome)]
Step 1: Uracil <=> 5,6-Dihydrouracil. 5,6-Dihydrouracil + NAD+ <=> Uracil + NADH + H+ (R00977, EC 1.3.1.1). Catalysed by dihydropyrimidine dehydrogenase (NAD+) subunit PreT: C3943_08820; dihydropyrimidine dehydrogenase (NAD+) subunit PreA: C3943_08825.
Step 2: 5,6-Dihydrouracil <=> 3-Ureidopropionate. 5,6-Dihydrouracil + H2O <=> 3-Ureidopropionate (R02269, EC 3.5.2.2). Catalysed by dihydropyrimidinase: hydA (C3943_08815).
Step 3: 3-Ureidopropionate <=> beta-Alanine. 3-Ureidopropionate + H2O <=> beta-Alanine + CO2 + Ammonia (R00905, EC 3.5.1.6). Catalysed by beta-ureidopropionase / N-carbamoyl-L-amino-acid hydrolase: C3943_08810.
Step 4: New starting compound: Thymine => (R)-5,6-Dihydrothymine. (R)-5,6-Dihydrothymine + NAD+ <=> Thymine + NADH + H+ (R11026, EC 1.3.1.1). Catalysed by dihydropyrimidine dehydrogenase (NAD+) subunit PreT: C3943_08820; dihydropyrimidine dehydrogenase (NAD+) subunit PreA: C3943_08825.
Step 5: (R)-5,6-Dihydrothymine => (R)-3-Ureidoisobutyrate. (R)-5,6-Dihydrothymine + H2O <=> (R)-3-Ureidoisobutyrate (R03055, EC 3.5.2.2). Catalysed by dihydropyrimidinase: hydA.
Step 6: (R)-3-Ureidoisobutyrate => (R)-3-Amino-2-methylpropanoate. (R)-3-Ureidoisobutyrate + H2O <=> (R)-3-Amino-2-methylpropanoate + CO2 + Ammonia (R04666, EC 3.5.1.6). Catalysed by beta-ureidopropionase / N-carbamoyl-L-amino-acid hydrolase: C3943_08810.

[Further reactions]
- Propanoyl-CoA <=> Propenoyl-CoA. Electron-transferring flavoprotein + Propanoyl-CoA <=> Reduced electron-transferring flavoprotein + Propenoyl-CoA (R04432, EC 1.3.8.1). Catalysed by butyryl-CoA dehydrogenase: C3943_03370.
- Propenoyl-CoA <=> 3-Hydroxypropionyl-CoA. 3-Hydroxypropionyl-CoA <=> Propenoyl-CoA + H2O (R03045, EC 4.2.1.17). Catalysed by enoyl-CoA hydratase: C3943_00215.
- 3-Oxopropanoate => Acetyl-CoA. 3-Oxopropanoate + CoA + NAD+ <=> Acetyl-CoA + CO2 + NADH + H+ (R00705, EC 1.2.1.18, 1.2.1.27). Catalysed by malonate-semialdehyde dehydrogenase (acetylating) / methylmalonate-semialdehyde dehydrogenase: mmsA (C3943_03025).
- 3-Oxopropanoate => Acetyl-CoA. 3-Oxopropanoate + CoA + NADP+ <=> Acetyl-CoA + CO2 + NADPH + H+ (R00706, EC 1.2.1.18). Catalysed by malonate-semialdehyde dehydrogenase (acetylating) / methylmalonate-semialdehyde dehydrogenase: mmsA.
- beta-Alanine => Pantothenate. ATP + (R)-Pantoate + beta-Alanine <=> AMP + Diphosphate + Pantothenate (R02473, EC 6.3.2.1). Catalysed by pantoate--beta-alanine ligase: C3943_08715.
- L-Aspartate => beta-Alanine. L-Aspartate <=> beta-Alanine + CO2 (R00489, EC 4.1.1.11). Catalysed by aspartate 1-decarboxylase: panD (C3943_08720).
- 3-Aminopropanal => beta-Alanine. 3-Aminopropanal + NAD+ + H2O <=> beta-Alanine + NADH + H+ (R00904, EC 1.2.1.3). Catalysed by aldehyde dehydrogenase (NAD+): C3943_00225, C3943_04730, C3943_19300.
- 4-Aminobutyraldehyde => 4-Aminobutanoate. 4-Aminobutyraldehyde + NAD+ + H2O <=> 4-Aminobutanoate + NADH + H+ (R02549, EC 1.2.1.3). Catalysed by aldehyde dehydrogenase (NAD+): C3943_00225, C3943_04730, C3943_19300.

[Modules complete in this genome]
- Pyrimidine degradation, uracil => beta-alanine, thymine => 3-aminoisobutanoate (M00046)
